Gas6 - Axl signaling axis
Pan paniscus, Rat Genome Database Pathway Ontology annotations

Gas6, a vitamin K-dependent growth factor signals through the Axl subfamily of tyrosine kinase receptors. The Gas6-Axl axis appears to be involved in growth and survival of various cell types as well as in tissue remodeling and regeneration. Deregulation of the axis is involved in a number of conditions, particularly renal.

Identifier: PW:0000495
Parent terms: is a growth factor signaling pathway
Evidence codes: ISO sequence orthology

Genes annotated directly (2):
- AXL (AXL receptor tyrosine kinase): ISO PMID:16285961
- GAS6 (growth arrest specific 6): ISO PMID:16285961
